MapMan bin: Cell cycle organisation > mitosis and meiosis > meiotic recombination > meiotic double strand break processing
Species: Oryza brachyantha
Database: MapMan bin assignment (PLAZA 5.0)
Identifier: 13.3.5.3
Parent bin: Cell cycle organisation > mitosis and meiosis > meiotic recombination
Child terms with annotated genes: Cell cycle organisation > mitosis and meiosis > meiotic recombination > meiotic double strand break processing > MRE11-RAD50-NBS1 (MRN) complex (4); Cell cycle organisation > mitosis and meiosis > meiotic recombination > meiotic double strand break processing > ssDNA endonuclease (COM1/SAE2) (2)

Cell cycle organisation > mitosis and meiosis > meiotic recombination > meiotic double strand break processing > MRE11-RAD50-NBS1 (MRN) complex (4):
LOC102714261, LOC102699436, OB08G14770, LOC102722851

Cell cycle organisation > mitosis and meiosis > meiotic recombination > meiotic double strand break processing > ssDNA endonuclease (COM1/SAE2) (2):
- OB06G28810
- OB06G28830
